Organism: Elaeis guineensis
Source: MapMan bin assignment (PLAZA 5.0)

Genes assigned to this bin (4):
p5.00_sc00008_p0220 p5.00_sc00061_p0078 p5.00_sc00126_p0031 p5.00_sc13595_p0001

MapMan bin: Protein biosynthesis > ribosome biogenesis > large ribosomal subunit (LSU) > LSU proteome > component RPL35a
Identifier: 17.1.2.1.36
Parent bin: Protein biosynthesis > ribosome biogenesis > large ribosomal subunit (LSU) > LSU proteome
